DTTP biosynthesis in Rhodoplanes elegans

Class: Pyrimidine metabolism. Proteins placed by automatic annotation (unreviewed entries).

Member: thymidylate synthase (EC 2.1.1.45). Genes: thyA (CH338_23690, A0A327K2S6)
  dUMP + (6R)-5,10-methylene-5,6,7,8-tetrahydrofolate = 7,8-dihydrofolate + dTMP [RHEA:12104]
